Hexose metabolism in Streptococcus ovuberis

Class: Carbohydrate metabolism. Proteins placed by automatic annotation (unreviewed entries).

Member: aldose 1-epimerase (EC 5.1.3.3). Genes: HF992_01515 (A0A7X6MXZ3), HF992_08935 (A0A7X6N2I1)
  alpha-D-glucose = beta-D-glucose [RHEA:10264]
